MapMan bin: Photosynthesis > photophosphorylation > photosystem I > assembly and maintenance > assembly factor (PSA2)
Species: Tarenaya hassleriana
Database: MapMan bin assignment (PLAZA 5.0)
Identifier: 1.1.4.3.7
Parent bin: Photosynthesis > photophosphorylation > photosystem I > assembly and maintenance

Genes assigned to this bin (1):
- THA.LOC104815114
